# Runx2
Organism: Mus musculus (translated from human by orthology)
Evidence: text mining, prediction, high-throughput screens or automatic expansion of pathway diagrams; not curated as such by hand
Identifier: Q08775
Protein name: Runt-related transcription factor 2

Text-mined or predicted regulation:
1. Ddr2 (Discoidin domain-containing receptor 2) acts on Runx2 [REACH; PMID 27341689]
2. Fgf2 (Fibroblast growth factor 2) acts on Runx2 [REACH; PMID 19734454]
3. Signalling regulators without a cited paper, each acts on Runx2: Akt3 [Reactome]; Stk3 [Sparser]
4. Ar (Androgen receptor) represses transcription of Runx2 [HTRIdb, TFactS, DoRothEA confidence D; PMID 19389811, 20610535]
5. Hivep3 (Transcription factor HIVEP3) induces transcription of Runx2 [GEREDB; PMID 16728642, 17966382]
6. Msx1 (Homeobox protein MSX-1) represses transcription of Runx2 [GEREDB; PMID 11390985, 15136142]
7. Zbtb16 induces transcription of Runx2 [GEREDB; PMID 15623533, 16547399]
8. Znf354c (Zinc finger protein 354C) induces transcription of Runx2 [GEREDB; PMID 12070276, 16415564]
9. Atf4 (Cyclic AMP-dependent transcription factor ATF-4) induces transcription of Runx2 [ExTRI; PMID 20419275]
10. Bhlhe40 (Class E basic helix-loop-helix protein 40) induces transcription of Runx2 [GEREDB; PMID 12384505]
11. Fos (Protein c-Fos) regulates transcription of Runx2 [FANTOM4, JASPAR, PAZAR, DoRothEA confidence A; PMID 11604227]
12. Fosb (Protein FosB) regulates transcription of Runx2 [FANTOM4, HOCOMOCO, DoRothEA confidence C; PMID 12186862]
13. Gli2 (Transcription activator GLI2) induces transcription of Runx2 [GEREDB; PMID 17442891]
14. Glis3 induces transcription of Runx2 [GEREDB; PMID 17488195]
15. Hey1 induces transcription of Runx2 [GEREDB; PMID 18986983]
16. Junb (Transcription factor JunB) induces transcription of Runx2 [GEREDB; PMID 12370805]
17. Jund (Transcription factor JunD) regulates transcription of Runx2 [FANTOM4, JASPAR, DoRothEA confidence C; PMID 12186862]
18. Pbx1 (Pre-B-cell leukemia transcription factor 1) represses transcription of Runx2 [GEREDB; PMID 19064610]
19. Runx3 represses transcription of Runx2 [GEREDB; PMID 17013873]
20. Smad5 (SMAD family member 5) induces transcription of Runx2 [GEREDB; PMID 12151083]
21. Sp1 induces transcription of Runx2 [TFactS, DoRothEA confidence D; PMID 19017640]
22. Tbx3 (T-box transcription factor TBX3) represses transcription of Runx2 [GEREDB; PMID 19115250]
23. Zbtb32 induces transcription of Runx2 [GEREDB; PMID 17171645]
24. Zfp384 represses transcription of Runx2 [GEREDB; PMID 12023967]
25. Transcription factors without a cited paper, each regulates transcription of Runx2: Cebpa, Ctcf, E2f1, E2f4, Egr1, Ets1, Foxa1, Foxp1, Gata2, Gata3, Hnf4a, Mitf, Prdm14, Stat1, Tal1, Tfap2c, Tp53, Vdr [PAZAR, DoRothEA confidence D]; Cebpg, E2f5, Erg, Fosl1, Hmbox1, Hoxa9, Kmt2a, Maff, Mafg, Mafk, Meis1, Myb, Prox1 [ReMap, DoRothEA confidence D]; Nfic [RegNetwork, TRED, DoRothEA confidence D]; Runx1 [ARACNe-GTEx, PAZAR, ReMap, DoRothEA confidence B]
26. Phosphorylation at Ser198 by Akt3 [Reactome]
27. Phosphorylation at Thr202 by Akt3 [Reactome]
28. Phosphorylation at Ser247 by Fgf2 [REACH; PMID 19734454]
29. Phosphorylation at Ser294 by Ddr2 [REACH; PMID 27341689]
30. Phosphorylation at Ser301 by Ddr2 [REACH; PMID 27341689]
31. Phosphorylation at Ser312 by Mapk14 [Sparser; PMID 29057206]; Ddr2 [REACH; PMID 27341689]
32. Phosphorylation at Ser319 by Ddr2 [REACH; PMID 27341689]
33. Phosphorylation at Ser342 by Stk3 [Sparser]
34. Phosphorylation at Ser380 by Ddr2 [REACH; PMID 27341689]
35. Phosphorylation at Ser398 by Mapk14 [Sparser; PMID 29057206]; Ddr2 [REACH; PMID 27341689]
36. Phosphorylation at Ser426 by Stk3 [Sparser]
37. Phosphorylation at Ser432 by Ppm1d [Reactome]